A KEGG organism pathway
Organism: Dyadobacter fanqingshengii (Prokaryotes > Bacteria > Bacteroidota > Dyadobacter)
Projected from a reference pathway through KEGG orthologs, so not all of it need apply to this organism.

Interactions and regulation (reference wiring, genes placed by orthology):
  Key: -> activation, -| inhibition, => induced expression, =| repressed expression, --- binding, -+- dissociation, ..> indirect effect, -/- lost interaction, ... state change.
  NFI81_22180 [MMAB] -> Cob(II)alamin (binding/association)
  Cobamide coenzyme -> scpA/NFI81_26230 [MUT]
  Cobamide coenzyme --- meaB
  meaB --- scpA/NFI81_26230 [MUT]

Genes:
  NFI81_22180: cob(I)yrinic acid a,c-diamide adenosyltransferase [K00798; EC 2.5.1.17]
  meaB (NFI81_18935): methylmalonyl Co-A mutase-associated GTPase MeaB [K07588; EC 3.6.5.-]
  scpA (NFI81_26225): methylmalonyl-CoA mutase [K01847; EC 5.4.99.2]
  NFI81_26230: methylmalonyl-CoA mutase family protein [K01847; EC 5.4.99.2]
  metH (NFI81_24490): methionine synthase [K00548; EC 2.1.1.13]

Name of this pathway: Cobalamin transport and metabolism - Dyadobacter fanqingshengii
KEGG pathway dfq04980
Class: Organismal Systems > Digestive system
